Aeromonas_bestiarum_S12_bc12_testmultiplegenomes (TheMEMOLab/SalmonMicrobialGenomeAtlas_SMGA): Starch and sucrose metabolism
Organism: Aeromonas bestiarum
16 reactions and 9 genes.

1. 2-Deoxy-D-glucose 6-phosphate phosphohydrolase (2DOXG6PP), EC 3.1.3.68
   2-Deoxy-D-glucose 6-phosphate + H2O <-> 2-deoxy-D-glucose + H+ + phosphate  (cytosol)
   Genes: Aeromonas_bestiarum_S12_bc12__testmultiplegenomes.RAST.CDS.2294

2. 1,4-beta-D-Glucan glucohydrolase (BGLA), EC 3.2.1.21, 3.2.1.74
   cellobiose + H2O -> 2 D-glucose  (cytosol)
   Genes: Aeromonas_bestiarum_S12_bc12__testmultiplegenomes.RAST.CDS.1633 or Aeromonas_bestiarum_S12_bc12__testmultiplegenomes.RAST.CDS.1634

3. Maltose phosphorylase (MLTP4)
   Maltose + phosphate <-> beta D-Glucose 1-phosphate + D-glucose  (cytosol)
   Genes: Aeromonas_bestiarum_S12_bc12__testmultiplegenomes.RAST.CDS.1972

4. trehalose-6-phosphate hydrolase (TRE6PH), EC 3.2.1.122, 3.2.1.93
   H2O + alpha,alpha-Trehalose 6-phosphate -> D-Glucose 6-phosphate + D-glucose  (cytosol)
   Genes: Aeromonas_bestiarum_S12_bc12__testmultiplegenomes.RAST.CDS.431 or Aeromonas_bestiarum_S12_bc12__testmultiplegenomes.RAST.CDS.1090

5. Amylomaltase (maltotriose) (AMALT1), EC 2.4.1.25
   Maltose + maltotriose -> D-glucose + Maltotetraose  (cytosol)
   Genes: Aeromonas_bestiarum_S12_bc12__testmultiplegenomes.RAST.CDS.618

6. Amylomaltase (maltotetraose) (AMALT2), EC 2.4.1.25
   Maltose + Maltotetraose -> D-glucose + maltopentaose  (cytosol)
   Genes: Aeromonas_bestiarum_S12_bc12__testmultiplegenomes.RAST.CDS.618

7. Amylomaltase (maltopentaose) (AMALT3), EC 2.4.1.25
   Maltose + maltopentaose -> D-glucose + Maltohexaose  (cytosol)
   Genes: Aeromonas_bestiarum_S12_bc12__testmultiplegenomes.RAST.CDS.618

8. Amylomaltase (maltohexaose) (AMALT4), EC 2.4.1.25
   Maltose + Maltohexaose -> D-glucose + maltoheptaose  (cytosol)
   Genes: Aeromonas_bestiarum_S12_bc12__testmultiplegenomes.RAST.CDS.618

9. Maltodextrin glucosidase (maltohexaose) (MLTG4), EC 3.2.1.20
   H2O + Maltohexaose -> D-glucose + maltopentaose  (cytosol)
   Genes: Aeromonas_bestiarum_S12_bc12__testmultiplegenomes.RAST.CDS.59

10. Maltodextrin glucosidase (maltopentaose) (MLTG3), EC 3.2.1.20, 3.2.1.74
   H2O + maltopentaose -> D-glucose + Maltotetraose  (cytosol)
   Genes: Aeromonas_bestiarum_S12_bc12__testmultiplegenomes.RAST.CDS.59

11. Maltodextrin phosphorylase (maltopentaose) (MLTP1), EC 2.4.1.1
   maltopentaose + phosphate <-> D-Glucose 1-phosphate + Maltotetraose  (cytosol)
   Genes: Aeromonas_bestiarum_S12_bc12__testmultiplegenomes.RAST.CDS.1972

12. Maltodextrin phosphorylase (maltohexaose) (MLTP2), EC 2.4.1.1
   Maltohexaose + phosphate <-> D-Glucose 1-phosphate + maltopentaose  (cytosol)
   Genes: Aeromonas_bestiarum_S12_bc12__testmultiplegenomes.RAST.CDS.1972

13. maltodextrin phosphorylase (MLTP5)
   Maltotetraose + phosphate -> D-Glucose 1-phosphate + maltotriose  (cytosol)
   Genes: Aeromonas_bestiarum_S12_bc12__testmultiplegenomes.RAST.CDS.1972

14. Maltodextrin Glucosidase (Maltotriose) (MLTG1), EC 3.2.1.20
   H2O + maltotriose -> D-glucose + Maltose  (cytosol)
   Genes: Aeromonas_bestiarum_S12_bc12__testmultiplegenomes.RAST.CDS.59

15. Alpha-Glucosidase (MALT), EC 3.2.1.20
   H2O + Maltose -> 2 D-glucose  (cytosol)
   Genes: Aeromonas_bestiarum_S12_bc12__testmultiplegenomes.RAST.CDS.59

16. maltose O-acetyltransferase (MALTATr), EC 2.3.1.79
   Acetyl-CoA + Maltose <-> Acetyl-maltose + CoA  (cytosol)
   Genes: Aeromonas_bestiarum_S12_bc12__testmultiplegenomes.RAST.CDS.3871